A KEGG organism pathway
Organism: Roseburia intestinalis XB6B4 (Prokaryotes > Bacteria > Clostridia > Roseburia)
Derived from the reference map by orthology, which does not show that the pathway is active here.

## Reaction sequence 1
1. Acetyl-CoA <=> Acetyl phosphate. Acetyl-CoA + Orthophosphate <=> CoA + Acetyl phosphate (R00230, EC 2.3.1.8). Catalysed by phosphate acetyltransferase: RO1_01130.
2. Acetyl phosphate <=> Acetate. ATP + Acetate <=> ADP + Acetyl phosphate (R00315, EC 2.7.2.1). Catalysed by acetate kinase: RO1_22690.

## Further reactions
* Fumarate <=> (S)-Malate. (S)-Malate <=> Fumarate + H2O (R01082, EC 4.2.1.2). Catalysed by fumarate hydratase subunit alpha: RO1_24620; fumarate hydratase subunit beta: RO1_24630.
* Acetyl-CoA => Pyruvate. 2 Reduced ferredoxin + Acetyl-CoA + CO2 + 2 H+ <=> 2 Oxidized ferredoxin + Pyruvate + CoA (R01196, EC 1.2.7.1). Catalysed by pyruvate ferredoxin oxidoreductase alpha subunit: RO1_00510; pyruvate ferredoxin oxidoreductase gamma subunit: RO1_00520; pyruvate-ferredoxin/flavodoxin oxidoreductase: RO1_07500.
* Acetyl-CoA => Pyruvate. Pyruvate + CoA + Oxidized flavodoxin <=> Acetyl-CoA + CO2 + Reduced flavodoxin (R10866, EC 1.2.8.1). Catalysed by pyruvate-ferredoxin/flavodoxin oxidoreductase: RO1_07500.
* Pyruvate => Phosphoenolpyruvate. ATP + Pyruvate + Orthophosphate <=> AMP + Phosphoenolpyruvate + Diphosphate (R00206, EC 2.7.9.1). Catalysed by pyruvate, orthophosphate dikinase: RO1_07940.
* 2-Oxoglutarate => Isocitrate. Isocitrate + NADP+ <=> 2-Oxoglutarate + CO2 + NADPH + H+ (R00267, EC 1.1.1.42). Catalysed by isocitrate dehydrogenase: RO1_15030.
* Formate + Tetrahydrofolate => 10-Formyltetrahydrofolate. Tetrahydrofolate + Formate + ATP <=> ADP + Orthophosphate + 10-Formyltetrahydrofolate (R00943, EC 6.3.4.3). Catalysed by formate--tetrahydrofolate ligase: RO1_14910.
* 10-Formyltetrahydrofolate => 5,10-Methenyltetrahydrofolate. 5,10-Methenyltetrahydrofolate + H2O <=> 10-Formyltetrahydrofolate + H+ (R01655, EC 3.5.4.9). Catalysed by methylenetetrahydrofolate dehydrogenase (NADP+) / methenyltetrahydrofolate cyclohydrolase: RO1_18160; methenyltetrahydrofolate cyclohydrolase: RO1_18170.
* 5,10-Methenyltetrahydrofolate => 5,10-Methylenetetrahydrofolate. 5,10-Methylenetetrahydrofolate + NADP+ <=> 5,10-Methenyltetrahydrofolate + NADPH (R01220, EC 1.5.1.5). Catalysed by methylenetetrahydrofolate dehydrogenase (NADP+) / methenyltetrahydrofolate cyclohydrolase: RO1_18160.
* 5,10-Methylenetetrahydrofolate => 5-Methyltetrahydrofolate. 5-Methyltetrahydrofolate + NAD+ <=> 5,10-Methylenetetrahydrofolate + NADH + H+ (R07168, EC 1.5.1.54). Catalysed by methylenetetrahydrofolate reductase (NADH): RO1_10400.

This pathway is Carbon fixation pathways in prokaryotes - Roseburia intestinalis XB6B4.
KEGG pathway rix00720
Class: Metabolism > Energy metabolism

## Modules complete in this genome
* Phosphate acetyltransferase-acetate kinase pathway, acetyl-CoA => acetate (M00579)
